# Secondary metabolism > terpenoids > mevalonate pathway > phosphomevalonate kinase

Organism: Oropetium thomaeum
Source: MapMan bin assignment (PLAZA 5.0)

Genes assigned to this bin (1):
- Ot_Chr4_g00718

Identifier: 9.1.1.5
Parent bin: Secondary metabolism > terpenoids > mevalonate pathway
